# Cellular respiration > oxidative phosphorylation > NADH dehydrogenase complex > non-core modules > beta subcomplex > component NDUFB11

Organism: Cenchrus purpureus
Source: MapMan bin assignment (PLAZA 5.0)

Genes assigned to this bin (4):
GWHGAORA064562, GWHGAORA048081, GWHGAORA011936, GWHGAORA036883

Identifier: 2.4.1.4.2.9
Parent bin: Cellular respiration > oxidative phosphorylation > NADH dehydrogenase complex > non-core modules > beta subcomplex
